Molybdopterin biosynthesis in Arsenicibacter rosenii

Class: Cofactor biosynthesis. Proteins placed by automatic annotation (unreviewed entries).

Member: molybdopterin adenylyltransferase (EC 2.7.7.75). Genes: BLX24_16930 (A0A1S2VHU9)
  molybdopterin + ATP + H(+) = adenylyl-molybdopterin + diphosphate [RHEA:31331]
Member: molybdopterin molybdotransferase (EC 2.10.1.1). Genes: BLX24_08730 (A0A1S2VNE2)
  adenylyl-molybdopterin + molybdate = Mo-molybdopterin + AMP + H(+) [RHEA:35047]
Member: GTP 3',8-cyclase (EC 4.1.99.22). Genes: BLX24_12005 (A0A1S2VMC0)
  GTP + AH2 + S-adenosyl-L-methionine = (8S)-3',8-cyclo-7,8-dihydroguanosine 5'-triphosphate + 5'-deoxyadenosine + L-methionine + A + H(+) [RHEA:49576]
Member: cyclic pyranopterin monophosphate synthase (EC 4.6.1.17). Genes: BLX24_08735 (A0A1S2VMC1)
  (8S)-3',8-cyclo-7,8-dihydroguanosine 5'-triphosphate = cyclic pyranopterin phosphate + diphosphate [RHEA:49580]
Other members. Genes: BLX24_07490 (A0A1S2VLR0)
